Bacillus thuringiensis HER1410
==============================

Carbohydrate-active enzymes of this genome, by CAZy family (locus or protein name [GenBank protein]).
Taxonomy ID: 1428
Lineage: cellular organisms; Bacteria; Bacillati; Bacillota; Bacilli; Caryophanales; Bacillaceae; Bacillus; Bacillus cereus group
Glycoside Hydrolases (GH) in 33 proteins; GlycosylTransferases (GT) in 49 proteins; Carbohydrate Esterases (CE) in 12 proteins; Auxiliary Activitys (AA) in 4 proteins; Carbohydrate-Binding Modules (CBM) in 17 proteins

GH4 (1): HBA75_27025 (CelF) [QKO36119.1]
GH5 (1): HBA75_28885 [QKO36645.1]
GH8 (1): HBA75_13095 [QKO33558.1]
GH13 (5): HBA75_30230 [QKO36889.1]; HBA75_17105 (AmyS) [QKO34274.1]; HBA75_05715 [QKO32202.1]; HBA75_19840 (MalL) [QKO34796.1]; HBA75_03010 (TreC) [QKO31727.1]
GH13+CBM20 (1): HBA75_29020 [QKO36669.1]
GH18 (1): HBA75_18390 [QKO34516.1]
GH18+CBM2 (1): HBA75_30155 [QKO36875.1]
GH18+CE4+GT2 (1): HBA75_16800 [QKO36511.1]
GH23 (3): HBA75_18250 [QKO36519.1]; HBA75_08250 [QKO32685.1]; HBA75_29960 [QKO36827.1]
GH25 (5): HBA75_16905 [QKO34235.1]; HBA75_11240 [QKO33231.1]; HBA75_26035 [QKO35934.1]; HBA75_18140 [QKO34470.1]; HBA75_13875 [QKO33696.1]
GH32 (1): HBA75_03710 (ScrB) [QKO31836.1]
GH73 (2): HBA75_04320 [QKO31949.1]; HBA75_12235 [QKO33413.1]
GH113 (1): HBA75_15900 [QKO34058.1]
GH126 (1): HBA75_27095 [QKO36133.1]
GH170 (3): HBA75_04050 [QKO31901.1]; HBA75_03875 [QKO31868.1]; HBA75_03905 [QKO31874.1]
GHnc (1): HBA75_09610 [QKO32936.1]
GT1 (4): HBA75_13735 [QKO33670.1]; HBA75_15345 [QKO33960.1]; HBA75_10120 [QKO33032.1]; HBA75_12905 [QKO33526.1]
GT2 (7): HBA75_07875 [QKO32613.1]; HBA75_28205 [QKO36342.1]; HBA75_28195 [QKO36340.1]; HBA75_16815 [QKO34222.1]; HBA75_05990 [QKO32255.1]; HBA75_28225 [QKO36345.1]; HBA75_05970 [QKO32251.1]
GT2+GT2 (6): HBA75_14865 [QKO33874.1]; HBA75_02250 [QKO36419.1]; HBA75_09470 [QKO32909.1]; HBA75_14845 [QKO33871.1]; HBA75_02265 [QKO36420.1]; HBA75_14860 [QKO36495.1]
GT4 (8): HBA75_27415 [QKO36190.1]; HBA75_07565 (BshA) [QKO32557.1]; HBA75_23905 [QKO35565.1]; HBA75_07880 [QKO32614.1]; HBA75_27380 [QKO36183.1]; HBA75_27375 [QKO36576.1]; HBA75_28165 [QKO36334.1]; HBA75_27425 [QKO36192.1]
GT4+GT2 (1): HBA75_01790 [QKO31520.1]
GT5 (1): HBA75_24495 (GlgA) [QKO35674.1]
GT26 (2): HBA75_28160 [QKO36333.1]; HBA75_14125 [QKO33746.1]
GT28 (4): HBA75_21110 (MurG) [QKO35031.1]; HBA75_19310 (MurG) [QKO34695.1]; HBA75_02285 [QKO31605.1]; HBA75_18505 [QKO34538.1]
GT35 (1): HBA75_24490 (GlgP) [QKO35673.1]
GT51 (6): HBA75_05290 [QKO32122.1]; HBA75_11300 [QKO33242.1]; HBA75_07155 [QKO32479.1]; HBA75_27935 [QKO36289.1]; HBA75_02530 [QKO31636.1]; HBA75_07635 [QKO32571.1]
GT102 (1): HBA75_11025 [QKO33189.1]
GT119 (4): HBA75_19315 (SpovE) [QKO34696.1]; HBA75_19500 [QKO34729.1]; HBA75_20615 [QKO34939.1]; HBA75_05965 [QKO32250.1]
GT121 (1): HBA75_07870 [QKO32612.1]
GTnc+GTnc (1): HBA75_17270 [QKO34306.1]
CE4 (9): HBA75_17840 (PdaB) [QKO34415.1]; HBA75_09565 [QKO32928.1]; HBA75_09635 [QKO32940.1]; HBA75_18790 [QKO34593.1]; HBA75_27000 [QKO36114.1]; HBA75_08860 [QKO32798.1]; HBA75_00960 (PdaB) [QKO31404.1]; HBA75_30670 (PdaA) [QKO36973.1]; HBA75_14445 [QKO33805.1]
CE9 (1): HBA75_20065 (NagA) [QKO36532.1]
CE14 (1): HBA75_07560 (Bshb1) [QKO32556.1]
AA10 (1): HBA75_13900 [QKO33701.1]
AA10+CBM5 (3): HBA75_28935 [QKO36654.1]; HBA75_28880 [QKO36644.1]; HBA75_13730 [QKO33669.1]
CBM32 (1): HBA75_09055 [QKO32835.1]
CBM34+GH13 (1): HBA75_19835 [QKO34795.1]
CBM48+GH13 (1): HBA75_24510 (GlgB) [QKO35677.1]
CBM50 (4): HBA75_07315 [QKO32509.1]; HBA75_07280 [QKO32503.1]; HBA75_21990 (ExsA) [QKO35201.1]; HBA75_22445 (SpoviD) [QKO35287.1]
CBM50+CBM50 (1): HBA75_18580 [QKO34551.1]
CBM50+CBM50+GH18 (1): HBA75_17790 [QKO34406.1]
CBM68+CBM48+GH13 (1): HBA75_23615 (PulA) [QKO35511.1]
CBM92 (1): HBA75_28895 [QKO36647.1]